Viral protein interaction with cytokine and cytokine receptor - Arvicanthis niloticus (African grass rat)
KEGG pathway anu04061
Organism: Arvicanthis niloticus (African grass rat) (Eukaryotes > Animals > Mammals > Rodents)
Derived from the reference map by orthology, which does not show that the pathway is active here.
Class: Environmental Information Processing > Signaling molecules and interaction

Interactions and regulation (reference wiring, genes placed by orthology)
- Key: -> activation, -| inhibition, => induced expression, =| repressed expression, --- binding, -+- dissociation, ..> indirect effect, -/- lost interaction, ... state change.
- Ccl5 group (Ccl5, 117711305 [CCL3], 117711721 [CCL8], 117711049 [CCL9], 117711158 [CCL6], 117709857 [CCL7]) -> 117693508 [CCR1]/117693773 [CCR1]
- Ccl24 group (Ccl5, Ccl24, Ccl28, 117709857 [CCL7], 117711158 [CCL6], 117709858 [CCL11], 117708314 [CCL27]) -> 117693647 [CCR3]
- Ccl20 -> Ccr6
- Ccl1 -> Ccr8
- 117712876 [CXCL1_2_3] group (117712876 [CXCL1_2_3], 117712987 [CXCL1_2_3], 117713027 [CXCL1_2_3], 117712853 [CXCL5_6]) -> 117706141 [CXCR1]
- Cxcl12/117701531 [CXCL12] -> Cxcr4/Ackr3
- Il10 -> the complex of Il10rb + Il10ra
- Tnf -> Tnfrsf1a; Tnfrsf1b
- Lta -> Tnfrsf1a; Ltbr; Tnfrsf1b; Tnfrsf14/117702121 [TNFRSF14]
- Tnfsf14 -> Ltbr; Tnfrsf14/117702121 [TNFRSF14]
- Ccl17/Ccl22/Ccl5 -> Ccr4
- 117712987 [CXCL1_2_3] group (117712876 [CXCL1_2_3], 117712987 [CXCL1_2_3], 117713027 [CXCL1_2_3], 117712853 [CXCL5_6], 117712854 [PPBP]) -> 117706287 [CXCR2]
- Il6 -> Il6r
- 117711721 [CCL8] group (117711721 [CCL8], 117711158 [CCL6], 117709857 [CCL7], 117709856 [CCL2], 117711484 [CCL2], 117708314 [CCL27]) -> Ccr2
- Ccl25 -> Ccr9/Ackr4
- Il2 -> the complex of Il2rg + Il2rb + Il2ra; the complex of Il2rg + Il2rb
- Tnfsf10 -> 117704975 [TNFRSF10A_B]
- 117711305 [CCL3] group (Ccl5, 117711305 [CCL3], 117711540 [CCL4], 117711721 [CCL8]) -> 117693482 [CCR5]
- Ccl28/117708314 [CCL27] -> Ccr10
- Cxcl9/Cxcl10/Cxcl13 -> Cxcr3
- Cxcl13 -> Cxcr5
- 117716588 [XCL] -> Xcr1
- Ccl19/Ccl21 -> Ackr4/Ccr7
- Cx3cl1 -> Cx3cr1
- Il19/Il20/Il24 -> the complex of Il20rb + Il20ra
- Il34 -> Csf1r
- Csf1 -> Csf1r
- Il20/Il24 -> the complex of Il20rb + Il22ra1

Genes
- Tnf (117724681): tumor necrosis factor isoform X1 [K03156]
- Tnfrsf1a (117714946): tumor necrosis factor receptor superfamily member 1A [K03158]
- Ltbr (117714951): lymphotoxin beta receptor TNFR superfamily member 3 [K03159]
- 117706141: C-X-C chemokine receptor type 1 [K04175]
- 117693508: C-C chemokine receptor type 1 [K04176]
- 117693773: C-C chemokine receptor 1-like protein 1 [K04176]
- Ccr2 (117693483): C-C chemokine receptor type 2 [K04177]
- 117693647: probable C-C chemokine receptor type 3 [K04178]
- Ccr4 (117693490): C-C chemokine receptor type 4 [K04179]
- 117693482: C-C chemokine receptor type 5 [K04180]
- Ccr6 (117700047): C-C chemokine receptor type 6 [K04181]
- Ccr6 (143440025): C-C chemokine receptor type 6 isoform X1 [K04181]
- Ccr7 (117711543): C-C chemokine receptor type 7 [K04182]
- Ccr8 (117693781): C-C chemokine receptor type 8 [K04183]
- Ccr9 (117693568): C-C chemokine receptor type 9 [K04184]
- Ccr10 (117710714): C-C chemokine receptor type 10 [K04185]
- Ackr4 (117693599): atypical chemokine receptor 4 [K04186]
- Cxcr3 (117695326): C-X-C chemokine receptor type 3 [K04188]
- Cxcr4 (117716225): C-X-C chemokine receptor type 4 [K04189]
- Cxcr5 (117698858): C-X-C chemokine receptor type 5 [K04190]
- Cxcr5 (143439094): C-X-C chemokine receptor type 5 [K04190]
- Cx3cr1 (117725085): CX3C chemokine receptor 1 isoform X1 [K04192]
- Xcr1 (117693552): chemokine XC receptor 1 [K04193]
- Ackr3 (117722494): atypical chemokine receptor 3 [K04304]
- Tnfsf10 (117707211): tumor necrosis factor ligand superfamily member 10 [K04721]
- 117704975: tumor necrosis factor receptor superfamily member 10B-like [K04722]
- 117706287: C-X-C chemokine receptor type 2 [K05050]
- Il6r (117707604): interleukin-6 receptor subunit alpha [K05055]
- Il6st (117723760): interleukin-6 receptor subunit beta isoform X1 [K05060]
- Il2ra (117714153): interleukin-2 receptor subunit alpha [K05068]
- Il2rb (117719030): interleukin-2 receptor subunit beta isoform X1 [K05069]
- Il2rg (117694639): cytokine receptor common subunit gamma isoform X1 [K05070]
- Csf1r (117720183): macrophage colony-stimulating factor 1 receptor [K05090; EC 2.7.10.1]
- Il10ra (117699155): interleukin-10 receptor subunit alpha isoform X1 [K05134]
- Il10ra (143439118): interleukin-10 receptor subunit alpha [K05134]
- Il10rb (117718250): interleukin-10 receptor subunit beta isoform X1 [K05135]
- Il20ra (143441020): interleukin 20 receptor alpha [K05136]
- Il20rb (117693860): interleukin 20 receptor beta [K05137]
- Il22ra1 (117709087): interleukin 22 receptor alpha 1 [K05138]
- Tnfrsf1b (117709653): tumor necrosis factor receptor superfamily member 1B isoform X1 [K05141]
- 117702121: tumor necrosis factor receptor superfamily member 14-like isoform X1 [K05152]
- Tnfrsf14 (117708944): tumor necrosis factor receptor superfamily member 14 [K05152]
- Il18r1 (117722575): interleukin-18 receptor 1 isoform X1 [K05173]
- Il18rap (117722648): interleukin-18 receptor accessory protein [K05174]
- Il6 (117720807): interleukin-6 [K05405]
- 117711305: C-C motif chemokine 3 [K05408]
- Cxcl9 (117699960): C-X-C motif chemokine 9 [K05416]
- Cxcl9 (143439863): C-X-C motif chemokine 9 [K05416]
- Il2 (117707066): interleukin-2 [K05429]
- Il10 (117716509): interleukin 10 [K05443]
- Il19 (117716562): interleukin 19 [K05444]
- Csf1 (117706885): macrophage colony-stimulating factor 1 isoform X1 [K05453]
- Lta (117724852): lymphotoxin-alpha [K05468]
- Tnfsf14 (117706079): tumor necrosis factor ligand superfamily member 14 [K05477]
- 117712876: growth-regulated alpha protein isoform X1 [K05505]
- 117712987: C-X-C motif chemokine 2 [K05505]
- 117713027: C-X-C motif chemokine 3 [K05505]
- 117712853: C-X-C motif chemokine 5-like [K05506]
- 117716588: C motif chemokine [K05507]
- Cx3cl1 (117723397): fractalkine [K05508]
- 117709857: C-C motif chemokine 7 [K05509]
- 117711158: C-C motif chemokine 6 [K05510]
- Ccl19 (117709303): C-C motif chemokine 19 [K05512]
- Ccl28 (117723931): C-C motif chemokine 28 [K05513]
- Ccl1 (117710260): C-C motif chemokine 1 [K05514]
- 117712854: platelet basic protein [K10029]
- 117701531: stromal cell-derived factor 1-like [K10031]
- Cxcl12 (117715074): stromal cell-derived factor 1 [K10031]
- Cxcl13 (143439841): C-X-C motif chemokine 13 [K10032]
- Cxcl14 (117714258): C-X-C motif chemokine 14 [K10033]
- Ccl5 (117711280): C-C motif chemokine 5 [K12499]
- Cxcl10 (117699623): C-X-C motif chemokine 10 [K12671]
- Cxcl10 (143439862): C-X-C motif chemokine 10 [K12671]
- 117711540: C-C motif chemokine 4 [K12964]
- Ccl25 (117698343): C-C motif chemokine 25 [K13072]
- Ccl25 (143438137): C-C motif chemokine 25 [K13072]
- 117709856: C-C motif chemokine 2 [K14624]
- 117711484: C-C motif chemokine 12-like [K14624]
- Ccl20 (117722742): LOW QUALITY PROTEIN: C-C motif chemokine 20 [K14625]
- Ccl21 (117708816): C-C motif chemokine 21 [K16062]
- 117711721: C-C motif chemokine 8 [K16596]
- 117709858: C-C motif chemokine 11 [K16597]
- 117708314: C-C motif chemokine 27 [K16598]
- Ccl17 (117722881): C-C motif chemokine 17 [K21083]
- Ccl22 (117723343): C-C motif chemokine 22 [K21095]
- Ccl24 (117698298): C-C motif chemokine 24 [K21097]
- Ccl24 (143437904): C-C motif chemokine 24 [K21097]
- Il34 (117722974): interleukin 34 [K22633]
- Il20 (117716583): interleukin 20 [K22667]
- Il24 (117716568): interleukin 24 [K22668]
- 117711049: C-C motif chemokine 9 [K22671]
